L-arginine biosynthesis in Spirosoma linguale DSM 74

Class: Amino-acid biosynthesis. Proteins placed by automatic annotation (unreviewed entries).

Sub-pathway: N(2)-acetyl-L-ornithine from L-glutamate
Step 2 of 4: acetylglutamate kinase (EC 2.7.2.8). Genes: argB (Slin_1157, D2QKW9)
  N-acetyl-L-glutamate + ATP = N-acetyl-L-glutamyl 5-phosphate + ADP [RHEA:14629]
Step 3 of 4: N-acetyl-gamma-glutamyl-phosphate reductase (EC 1.2.1.38). Genes: argC (Slin_0409, D2QEB8)
  N-acetyl-L-glutamate 5-semialdehyde + phosphate + NADP(+) = N-acetyl-L-glutamyl 5-phosphate + NADPH + H(+) [RHEA:21588]

Sub-pathway: carbamoyl phosphate from bicarbonate
Step 1 of 1: carbamoyl-phosphate synthase (glutamine-hydrolyzing) (EC 6.3.5.5). Genes: carA (Slin_5758, D2QSE1)
  hydrogencarbonate + L-glutamine + 2 ATP + H2O = carbamoyl phosphate + L-glutamate + 2 ADP + phosphate + 2 H(+) [RHEA:18633]
  L-glutamine + H2O = L-glutamate + NH4(+) [RHEA:15889]

Sub-pathway: L-arginine from L-ornithine and carbamoyl phosphate
Step 3 of 3: argininosuccinate lyase (EC 4.3.2.1). Genes: argH (Slin_0375, D2QE84)
  2-(N(omega)-L-arginino)succinate = fumarate + L-arginine [RHEA:24020]

Not placed at a step:
Member: N-succinylornithine carbamoyltransferase (EC 2.1.3.11). Genes: argF' (Slin_1156, D2QKW8)
  N(2)-succinyl-L-ornithine + carbamoyl phosphate = N(2)-succinyl-L-citrulline + phosphate + H(+) [RHEA:25884]
Other members. Genes: Slin_0407 (D2QEB6)
